One subsystem of Gut microbiome atlas model msp_0447, a genome-scale metabolic model of Firmicutes bacterium CAG:272 (metagenomic species pangenome msp_0447): 5 reactions.
The model file names no subsystems; reactions are grouped by the subsystem or pathway that their identifiers have in BiGG, VMH, KEGG or MetaCyc, so a group may be only a fragment of its pathway.

- ATP + L-Glutamate + Tetrahydrofolate -> ADP + Phosphate + H+ + THF-L-glutamate in the cytosol. Tetrahydrofolate:L-glutamate gamma-ligase (ADP-forming) (EC 6.3.2.17), no gene assigned.
- ABEE + 6-hydroxymethyl dihydropterin -> H2O + Dihydropteroate in the cytosol. 2-Amino-4-hydroxy-6-hydroxymethyl-7,8-dihydropteridine:4- (EC 2.5.1.15), no gene assigned.
- ATP + L-Glutamate + Dihydropteroate -> ADP + Phosphate + H+ + Dihydrofolate in the cytosol. 7,8-dihydropteroate:L-glutamate ligase (ADP-forming) (EC 6.3.2.12, 6.3.2.17), no gene assigned.
- ABEE + 2-Amino-4-hydroxy-6-hydroxymethyl-7-8-dihydropteridinediphosphate -> PPi + Dihydropteroate in the cytosol. 2-Amino-4-hydroxy-6-hydroxymethyl-7,8-dihydropteridine- (EC 2.5.1.15), no gene assigned.
- 3 H2O + 7,8-Dihydroneopterin 3'-triphosphate -> 3 Phosphate + 3 H+ + Dihydroneopterin in the cytosol. 2-Amino-4-hydroxy-6-(erythro-1,2,3-trihydroxypropyl) (EC 3.1.3.1), no gene assigned.

Subsystem: Folate biosynthesis